Glutathione biosynthesis in Plasmodium ovale wallikeri

Class: Sulfur metabolism. Proteins placed by automatic annotation (unreviewed entries).

Sub-pathway: glutathione from L-cysteine and L-glutamate
Step 2 of 2: glutathione synthase (EC 6.3.2.3). Genes: POVWA1_032410 (A0A1A8YZ37)
  gamma-L-glutamyl-L-cysteine + glycine + ATP = glutathione + ADP + phosphate + H(+) [RHEA:13557]

Not placed at a step:
Other members. Genes: POVWA1_017380 (A0A1A8YPF2)
